Phenylalanine, tyrosine and tryptophan biosynthesis - Proteiniphilum saccharofermentans
KEGG pathway psac00400
Organism: Proteiniphilum saccharofermentans (Prokaryotes > Bacteria > Bacteroidota > Proteiniphilum)
Genes are placed on KEGG's reference pathway by orthology. The organism may not use every step.
Class: Metabolism > Amino acid metabolism

## Tryptophan biosynthesis, chorismate => tryptophan (module M00023, complete in this genome)
Step 1: Chorismate => Anthranilate. Chorismate + Ammonia <=> Anthranilate + Pyruvate + H2O (R00985, EC 4.1.3.27). Catalysed by anthranilate synthase component I: PSM36_0211; anthranilate synthase component II: PSM36_0212. Alternatively: Chorismate + L-Glutamine <=> Anthranilate + Pyruvate + L-Glutamate (R00986, EC 4.1.3.27). Catalysed by anthranilate synthase component I: PSM36_0211; anthranilate synthase component II: PSM36_0212.
Step 2: Anthranilate <=> N-(5-Phospho-D-ribosyl)anthranilate. N-(5-Phospho-D-ribosyl)anthranilate + Diphosphate <=> Anthranilate + 5-Phospho-alpha-D-ribose 1-diphosphate (R01073, EC 2.4.2.18). Catalysed by anthranilate phosphoribosyltransferase: trpD (PSM36_0213).
Step 3: N-(5-Phospho-D-ribosyl)anthranilate <=> 1-(2-Carboxyphenylamino)-1-deoxy-D-ribulose 5-phosphate (R03509, EC 5.3.1.24). Catalysed by phosphoribosylanthranilate isomerase: trpF (PSM36_0215).
Step 4: 1-(2-Carboxyphenylamino)-1-deoxy-D-ribulose 5-phosphate <=> Indoleglycerol phosphate. 1-(2-Carboxyphenylamino)-1-deoxy-D-ribulose 5-phosphate <=> Indoleglycerol phosphate + CO2 + H2O (R03508, EC 4.1.1.48). Catalysed by indole-3-glycerol phosphate synthase: trpC (PSM36_0214).
Step 5: Indoleglycerol phosphate <=> L-Tryptophan. L-Serine + Indoleglycerol phosphate <=> L-Tryptophan + D-Glyceraldehyde 3-phosphate + H2O (R02722, EC 4.2.1.20). Catalysed by tryptophan synthase alpha chain: trpA (PSM36_0216); tryptophan synthase beta chain: trpB (PSM36_0210); tryptophan synthase beta chain: trpB2 (PSM36_2355).

## Shikimate pathway, phosphoenolpyruvate + erythrose-4P => chorismate (module M00022, partly present)
Step 1: Phosphoenolpyruvate + D-Erythrose 4-phosphate => 2-Dehydro-3-deoxy-D-arabino-heptonate 7-phosphate. Reaction R01826. No gene is listed for this step.
Step 2: 2-Dehydro-3-deoxy-D-arabino-heptonate 7-phosphate => 3-Dehydroquinate. 2-Dehydro-3-deoxy-D-arabino-heptonate 7-phosphate <=> 3-Dehydroquinate + Orthophosphate (R03083, EC 4.2.3.4). Catalysed by 3-dehydroquinate synthase: aroB (PSM36_2459).
Step 3: 3-Dehydroquinate <=> 3-Dehydroshikimate. 3-Dehydroquinate <=> 3-Dehydroshikimate + H2O (R03084, EC 4.2.1.10). Catalysed by 3-dehydroquinate dehydratase II: PSM36_0572.
Step 4: 3-Dehydroshikimate <=> Shikimate. Reaction R02413. No gene is listed for this step.
Step 5: Shikimate => Shikimate 3-phosphate. ATP + Shikimate <=> ADP + Shikimate 3-phosphate (R02412, EC 2.7.1.71). Catalysed by shikimate kinase: aroK (PSM36_0670).
Step 6: Shikimate 3-phosphate <=> 5-O-(1-Carboxyvinyl)-3-phosphoshikimate. Phosphoenolpyruvate + Shikimate 3-phosphate <=> Orthophosphate + 5-O-(1-Carboxyvinyl)-3-phosphoshikimate (R03460, EC 2.5.1.19). Catalysed by 3-phosphoshikimate 1-carboxyvinyltransferase: aroA (PSM36_0230).
Step 7: 5-O-(1-Carboxyvinyl)-3-phosphoshikimate => Chorismate. 5-O-(1-Carboxyvinyl)-3-phosphoshikimate <=> Chorismate + Orthophosphate (R01714, EC 4.2.3.5). Catalysed by chorismate synthase: aroC (PSM36_1345).

## Phenylalanine biosynthesis, chorismate => phenylpyruvate => phenylalanine (module M00024, partly present)
Step 1: Chorismate <=> Prephenate (R01715, EC 5.4.99.5). Catalysed by chorismate mutase: PSM36_3331.
Step 2: Prephenate => Phenylpyruvate. Prephenate <=> Phenylpyruvate + H2O + CO2 (R01373, EC 4.2.1.51). Catalysed by prephenate dehydratase: PSM36_3329.
Step 3: Phenylpyruvate <=> L-Phenylalanine. L-Phenylalanine + 2-Oxoglutarate <=> Phenylpyruvate + L-Glutamate (R00694, EC 2.6.1.1, 2.6.1.9). Catalysed by aspartate aminotransferase: aatA (PSM36_0428), PSM36_1573; histidinol-phosphate aminotransferase: hisC (PSM36_2101).

## Further reactions
- 3-(4-Hydroxyphenyl)pyruvate <=> L-Tyrosine. L-Tyrosine + 2-Oxoglutarate <=> 3-(4-Hydroxyphenyl)pyruvate + L-Glutamate (R00734, EC 2.6.1.1, 2.6.1.9). Catalysed by aspartate aminotransferase: aatA, PSM36_1573; histidinol-phosphate aminotransferase: hisC.
- L-Arogenate => L-Phenylalanine. L-Arogenate <=> L-Phenylalanine + H2O + CO2 (R00691, EC 4.2.1.51). Catalysed by prephenate dehydratase: PSM36_3329.
- Indoleglycerol phosphate <=> Indole. Indoleglycerol phosphate <=> Indole + D-Glyceraldehyde 3-phosphate (R02340, EC 4.2.1.20). Catalysed by tryptophan synthase alpha chain: trpA; tryptophan synthase beta chain: trpB; tryptophan synthase beta chain: trpB2.
- Indole => L-Tryptophan. L-Serine + Indole <=> L-Tryptophan + H2O (R00674, EC 4.2.1.20). Catalysed by tryptophan synthase alpha chain: trpA; tryptophan synthase beta chain: trpB; tryptophan synthase beta chain: trpB2.

## Modules complete in this genome
- Tryptophan biosynthesis, chorismate => tryptophan (M00023)
